AGORA2 Rhodococcus erythropolis BG43: Galactose metabolism
Organism: Rhodococcus erythropolis BG43
5 reactions and 11 genes.

- D-Glucose 1-phosphate + H+ + UTP ⇌ Diphosphate + UDPglucose in the cytosol. UTP-Glucose-1-Phosphate Uridylyltransferase (EC 2.7.7.9), encoded by Rhodococcus_erythropolis_BG43__.RAST.CDS.4255 or Rhodococcus_erythropolis_BG43__.RAST.CDS.1307.
- UDPglucose ⇌ UDP-D-galactose(2-) in the cytosol. UDPglucose 4-Epimerase (EC 5.1.3.2), encoded by Rhodococcus_erythropolis_BG43__.RAST.CDS.2988 or Rhodococcus_erythropolis_BG43__.RAST.CDS.2699 or Rhodococcus_erythropolis_BG43__.RAST.CDS.1666 or Rhodococcus_erythropolis_BG43__.RAST.CDS.5324 or Rhodococcus_erythropolis_BG43__.RAST.CDS.3160 or Rhodococcus_erythropolis_BG43__.RAST.CDS.259.
- D-galactopyranose 1-phosphate + H+ + UTP ⇌ Diphosphate + UDP-D-galactose(2-) in the cytosol. Galactose-1-Phosphate Uridylyltransferase (EC 2.7.7.10, 2.7.7.64), encoded by Rhodococcus_erythropolis_BG43__.RAST.CDS.5467.
- H2O + Lactose → D-Galactose + D-glucose in the cytosol. b-galactosidase (EC 3.2.1.23), encoded by Rhodococcus_erythropolis_BG43__.RAST.CDS.3282.
- ATP + D-Galactose → ADP + D-galactopyranose 1-phosphate + H+ in the cytosol. Galactokinase (EC 2.7.1.6), encoded by Rhodococcus_erythropolis_BG43__.RAST.CDS.5468.

Genes: Rhodococcus_erythropolis_BG43__.RAST.CDS.5468, Rhodococcus_erythropolis_BG43__.RAST.CDS.5467, Rhodococcus_erythropolis_BG43__.RAST.CDS.4255, Rhodococcus_erythropolis_BG43__.RAST.CDS.1307, Rhodococcus_erythropolis_BG43__.RAST.CDS.3282, Rhodococcus_erythropolis_BG43__.RAST.CDS.2988, Rhodococcus_erythropolis_BG43__.RAST.CDS.2699, Rhodococcus_erythropolis_BG43__.RAST.CDS.1666, Rhodococcus_erythropolis_BG43__.RAST.CDS.5324, Rhodococcus_erythropolis_BG43__.RAST.CDS.3160, Rhodococcus_erythropolis_BG43__.RAST.CDS.259